(R)-pantothenate biosynthesis in Lysinibacillus sphaericus

Class: Cofactor biosynthesis. Proteins placed by automatic annotation (unreviewed entries).

Sub-pathway: (R)-pantoate from 3-methyl-2-oxobutanoate
Step 1 of 2: 3-methyl-2-oxobutanoate hydroxymethyltransferase (EC 2.1.2.11). Genes: panB (LS41612_15415, A0A2S0K2I8), panB (LYSIN_01932, A0A2S5D245)
  (6R)-5,10-methylene-5,6,7,8-tetrahydrofolate + 3-methyl-2-oxobutanoate + H2O = 2-dehydropantoate + (6S)-5,6,7,8-tetrahydrofolate [RHEA:11824]
Step 2 of 2: 2-dehydropantoate 2-reductase (EC 1.1.1.169). Genes: LS41612_18425 (A0A2S0K492), panE (LYSIN_02569, A0A2S5D3Y1)
  (R)-pantoate + NADP(+) = 2-dehydropantoate + NADPH + H(+) [RHEA:16233]

Sub-pathway: beta-alanine from L-aspartate
Step 1 of 1: aspartate 1-decarboxylase (EC 4.1.1.11). Genes: panD (LS41612_15405, A0A2S0K2M4), panD (LYSIN_01930, A0A2S5D2C2)
  L-aspartate + H(+) = beta-alanine + CO2 [RHEA:19497]

Sub-pathway: (R)-pantothenate from (R)-pantoate and beta-alanine
Step 1 of 1: pantoate--beta-alanine ligase (AMP-forming) (EC 6.3.2.1). Genes: panC (LS41612_15410, A0A2S0K2F9), panC (LYSIN_01931, A0A2S5D2F0)
  (R)-pantoate + beta-alanine + ATP = (R)-pantothenate + AMP + diphosphate + H(+) [RHEA:10912]
